Organism: Helianthus annuus
Source: MapMan bin assignment (PLAZA 5.0)

Genes assigned to this bin (2):
- HanXRQChr01g0001951
- HanXRQChr05g0133111

MapMan bin: Coenzyme metabolism > iron-sulfur cluster assembly machinery > cytosolic CIA system > transfer phase > assembly factor (CIA1)
Identifier: 7.11.3.2.1
Parent bin: Coenzyme metabolism > iron-sulfur cluster assembly machinery > cytosolic CIA system > transfer phase
